# RNA processing > RNA modification > tRNA methylation > TRM8-TRM82 tRNA guanosine-methyltransferase complex > component TRM8

Organism: Brachypodium distachyon
Source: MapMan bin assignment (PLAZA 5.0)

Genes assigned to this bin (1):
- LOC100828367 (tRNA (guanine-N(7)-)-methyltransferase)

Identifier: 16.5.7.3.1
Parent bin: RNA processing > RNA modification > tRNA methylation > TRM8-TRM82 tRNA guanosine-methyltransferase complex
